Pathway: Glycerolipid metabolism - Borreliella californiensis
KEGG pathway bcaf00561
Organism: Borreliella californiensis (Prokaryotes > Bacteria > Spirochaetota > Borreliella)
Genes are placed on KEGG's reference pathway by orthology. The organism may not use every step.
Only part of this genome's gene assignments is listed here.
Class: Metabolism > Lipid metabolism

Reactions:
  sn-Glycerol 3-phosphate => 1-Acyl-sn-glycerol 3-phosphate. sn-Glycerol 3-phosphate + Acyl-CoA <=> 1-Acyl-sn-glycerol 3-phosphate + CoA (R00851, EC 2.3.1.15). Catalysed by glycerol-3-phosphate O-acyltransferase: QIA17_02145.
  Glycerol => sn-Glycerol 3-phosphate. ATP + Glycerol <=> ADP + sn-Glycerol 3-phosphate (R00847, EC 2.7.1.30). Catalysed by glycerol kinase: glpK (QIA17_01730).
